Alpha-ribazole biosynthesis in Enhydrobacter aerosaccus

Class: Nucleoside biosynthesis. Proteins placed by automatic annotation (unreviewed entries).

Sub-pathway: alpha-ribazole from 5,6-dimethylbenzimidazole
Step 1 of 2: nicotinate-nucleotide--dimethylbenzimidazole phosphoribosyltransferase (EC 2.4.2.21). Genes: cobT (SAMN02745126_02898, A0A1T4PLX2)
  5,6-dimethylbenzimidazole + nicotinate beta-D-ribonucleotide = alpha-ribazole 5'-phosphate + nicotinate + H(+) [RHEA:11196]
